Organism: Rhodosalinus halophilus. Proteins placed by automatic annotation (unreviewed entries).

Sub-pathway: D-ribose 5-phosphate from D-ribulose 5-phosphate (non-oxidative stage)
Step 1 of 1: ribose-5-phosphate isomerase (EC 5.3.1.6). Genes: rpiA (DRV85_02455, A0A365UCG0)
  aldehydo-D-ribose 5-phosphate = D-ribulose 5-phosphate [RHEA:14657]

Sub-pathway: D-glyceraldehyde 3-phosphate and beta-D-fructose 6-phosphate from D-ribose 5-phosphate and D-xylulose 5-phosphate (non-oxidative stage)
Step 2 of 3: transaldolase (EC 2.2.1.2). Genes: fsa (DRV85_05085, A0A365UC00)
  D-sedoheptulose 7-phosphate + D-glyceraldehyde 3-phosphate = D-erythrose 4-phosphate + beta-D-fructose 6-phosphate [RHEA:17053]

Sub-pathway: D-ribulose 5-phosphate from D-glucose 6-phosphate (oxidative stage)
Step 1 of 3: glucose-6-phosphate dehydrogenase (NADP(+)) (EC 1.1.1.49); glucose-6-phosphate dehydrogenase [NAD(P)(+)] (EC 1.1.1.363). Genes: zwf (DRV85_17740, A0A365U445)
  D-glucose 6-phosphate + NADP(+) = 6-phospho-D-glucono-1,5-lactone + NADPH + H(+) [RHEA:15841]
Step 2 of 3: 6-phosphogluconolactonase (EC 3.1.1.31). Genes: pgl (DRV85_17735, A0A365U444)
  6-phospho-D-glucono-1,5-lactone + H2O = 6-phospho-D-gluconate + H(+) [RHEA:12556]

Pathway: pentose phosphate pathway (carbohydrate degradation) in Rhodosalinus halophilus.
